Organism: Aspergillus tamarii. Proteins placed by automatic annotation (unreviewed entries).

Member: glutamate synthase (NADH) (EC 1.4.1.14). Genes: BDV40DRAFT_274110 (A0A5N6UKC4)
  2 L-glutamate + NAD(+) = L-glutamine + 2-oxoglutarate + NADH + H(+) [RHEA:13753]

Pathway: nitrogen metabolism (energy metabolism) in Aspergillus tamarii.
